Pinene, camphor and geraniol degradation - Micromonospora craniellae
KEGG pathway mcra00907
Organism: Micromonospora craniellae (Prokaryotes > Bacteria > Actinomycetota > Micromonospora)
Projected from a reference pathway through KEGG orthologs, so not all of it need apply to this organism.
Class: Metabolism > Metabolism of terpenoids and polyketides

[Reactions]
- 3-Hydroxy-3-(4-methylpent-3-en-1-yl)glutaryl-CoA => 7-Methyl-3-oxo-6-octenoyl-CoA. 3-Hydroxy-3-(4-methylpent-3-en-1-yl)glutaryl-CoA <=> 7-Methyl-3-oxo-6-octenoyl-CoA + Acetate (R08090, EC 4.1.3.4). Catalysed by hydroxymethylglutaryl-CoA lyase: ID554_00460, ID554_14005.
- 7-Methyl-3-oxo-6-octenoyl-CoA => 5-Methylhex-4-enoyl-CoA. 7-Methyl-3-oxo-6-octenoyl-CoA + CoA <=> 5-Methylhex-4-enoyl-CoA + Acetyl-CoA (R08091, EC 2.3.1.16). Catalysed by acetyl-CoA acyltransferase: ID554_04040, ID554_13175, ID554_30550.
- (2E)-5-Methylhexa-2,4-dienoyl-CoA => 3-Hydroxy-5-methylhex-4-enoyl-CoA. (2E)-5-Methylhexa-2,4-dienoyl-CoA + H2O <=> 3-Hydroxy-5-methylhex-4-enoyl-CoA (R08093, EC 4.2.1.17). Catalysed by enoyl-CoA hydratase: ID554_00580, ID554_05625.
- 5-Methyl-3-oxo-4-hexenoyl-CoA => 3-Methylcrotonyl-CoA. 5-Methyl-3-oxo-4-hexenoyl-CoA + CoA <=> 3-Methylcrotonyl-CoA + Acetyl-CoA (R08095, EC 2.3.1.16). Catalysed by acetyl-CoA acyltransferase: ID554_04040, ID554_13175, ID554_30550.
- cis-2-Methyl-5-isopropylhexa-2,5-dienoyl-CoA => 3-Hydroxy-2,6-dimethyl-5-methylene-heptanoyl-CoA. cis-2-Methyl-5-isopropylhexa-2,5-dienoyl-CoA + H2O <=> 3-Hydroxy-2,6-dimethyl-5-methylene-heptanoyl-CoA (R06411, EC 4.2.1.17). Catalysed by enoyl-CoA hydratase: ID554_00580, ID554_05625.
- trans-2-Methyl-5-isopropylhexa-2,5-dienoyl-CoA => 3-Hydroxy-2,6-dimethyl-5-methylene-heptanoyl-CoA. trans-2-Methyl-5-isopropylhexa-2,5-dienoyl-CoA + H2O <=> 3-Hydroxy-2,6-dimethyl-5-methylene-heptanoyl-CoA (R06412, EC 4.2.1.17). Catalysed by enoyl-CoA hydratase: ID554_00580, ID554_05625.
